# Nitrogen metabolism - Pseudorhizobium banfieldiae
KEGG pathway rht00910
Organism: Pseudorhizobium banfieldiae (Prokaryotes > Bacteria > Alphaproteobacteria > Pseudorhizobium)
Projected from a reference pathway through KEGG orthologs, so not all of it need apply to this organism.
Class: Metabolism > Energy metabolism

Denitrification, nitrate => nitrogen (module M00529, partly present)
1. Nitrate <=> Nitrite. Nitrite + Acceptor + H2O <=> Nitrate + Reduced acceptor (R00798, EC 1.7.99.-). Catalysed by nitrate reductase (cytochrome): napA (NT26_3694); nitrate reductase (cytochrome), electron transfer subunit: napB (NT26_3693).
  Alternative to step 1: Nitrate => Nitrite. 2 Ferrocytochrome + Nitrate <=> 2 Ferricytochrome + Nitrite + H2O (R03071, EC 1.9.6.1). Catalysed by nitrate reductase (cytochrome): napA.
2. Nitrite => Nitric oxide. Nitric oxide + H2O + Ferricytochrome c <=> Nitrite + Ferrocytochrome c + H+ (R00783, EC 1.7.2.1). Catalysed by nitrite reductase (NO-forming): NT26_0628, nirK (NT26_3653). Alternatively: Nitric oxide + H2O + Oxidized azurin <=> Nitrite + Reduced azurin + H+ (R00785, EC 1.7.2.1). Catalysed by nitrite reductase (NO-forming): NT26_0628, nirK.
3. Nitric oxide => Nitrous oxide. 2 Nitric oxide + 2 Ferrocytochrome c + 2 H+ <=> Nitrous oxide + 2 Ferricytochrome c + H2O (R00294, EC 1.7.2.5). Catalysed by nitric oxide reductase subunit C: norC (NT26_3643); nitric oxide reductase subunit B: norB (NT26_3644).
4. Nitrous oxide => Nitrogen. Reaction R02804. No gene is listed for this step.

Assimilatory nitrate reduction, nitrate => ammonia (module M00531, partly present)
1. Nitrate <=> Nitrite. Reaction R00798 (napA, napB), as in step 1 of module M00529.
2. Nitrite => Ammonia. Ammonia + 3 NAD+ + 2 H2O <=> Nitrite + 3 NADH + 3 H+ (R00787, EC 1.7.1.4). Catalysed by nitrite reductase [NAD(P)H] small subunit: nasE (NT26_3213); nitrite reductase [NAD(P)H] large subunit: nasD (NT26_3214). Alternatively: Ammonia + 3 NADP+ + 2 H2O <=> Nitrite + 3 NADPH + 3 H+ (R00789, EC 1.7.1.4). Catalysed by nitrite reductase [NAD(P)H] small subunit: nasE; nitrite reductase [NAD(P)H] large subunit: nasD.

Further reactions
  Ammonia => L-Glutamine. ATP + L-Glutamate + Ammonia <=> ADP + Orthophosphate + L-Glutamine (R00253, EC 6.3.1.2). Catalysed by glutamine synthetase: glnA (NT26_0267), glnA (NT26_0296), NT26_0955, glnA (NT26_1809), NT26_2189, glnII (NT26_3725).
  L-Glutamate <=> Ammonia. L-Glutamate + NAD+ + H2O <=> 2-Oxoglutarate + Ammonia + NADH + H+ (R00243, EC 1.4.1.2). Catalysed by glutamate dehydrogenase: NT26_3803.
  L-Glutamate <=> Ammonia. L-Glutamate + NADP+ + H2O <=> 2-Oxoglutarate + Ammonia + NADPH + H+ (R00248, EC 1.4.1.13). Catalysed by glutamate synthase (NADPH) large chain: gltB (NT26_2738); glutamate synthase (NADPH) small chain: gltD (NT26_2736).
  L-Glutamine => L-Glutamate. 2 L-Glutamate + NADP+ <=> L-Glutamine + 2-Oxoglutarate + NADPH + H+ (R00114, EC 1.4.1.13). Catalysed by glutamate synthase (NADPH) large chain: gltB; glutamate synthase (NADPH) small chain: gltD.
  CO2 => HCO3-. HCO3- + H+ <=> CO2 + H2O (R10092, EC 4.2.1.1). Catalysed by carbonic anhydrase: NT26_3801; carbonic anhydrase: NT26_1945.
  HCO3- + Cyanate => Carbamate. Cyanate + H+ + HCO3- <=> CO2 + Carbamate (R03546, EC 4.2.1.104). Catalysed by cyanate lyase: cynS (NT26_3209).
  2-Nitropropane => Nitrite. Ethylnitronate + Oxygen + Reduced FMN <=> Acetaldehyde + Nitrite + FMN + H2O (R00025, EC 1.13.12.16). Catalysed by nitronate monooxygenase: putative dioxygenase protein (NT26_0076).
